One subsystem of EMBL GEMs Nitratireductor aquibiodomus NL21 JCM 21793, a genome-scale metabolic model of Nitratireductor aquibiodomus NL21 JCM 21793: 100 reactions and 15 genes.
The model file names no subsystems; reactions are grouped by the subsystem or pathway that their identifiers have in BiGG, VMH, KEGG or MetaCyc, so a group may be only a fragment of its pathway.

- 2-Acyl-sn-glycero-3-phosphoethanolamine (n-C12:0) + ATP + Dodecanoate (n-C12:0) => AMP + Phosphatidylethanolamine (didodecanoyl, n-C12:0) + Diphosphate in the cytosol. 2-acyl-glycerophospho-ethanolamine acyltransferase (n-C12:0), no gene assigned.
- 2-Acyl-sn-glycero-3-phosphoethanolamine (n-C14:0) + ATP + Tetradecanoate (n-C14:0) => AMP + Phosphatidylethanolamine (ditetradecanoyl, n-C14:0) + Diphosphate in the cytosol. 2-acyl-glycerophospho-ethanolamine acyltransferase (n-C14:0), no gene assigned.
- 2-Acyl-sn-glycero-3-phosphoethanolamine (n-C14:1) + ATP + Tetradecenoate (n-C14:1) => AMP + Phosphatidylethanolamine (ditetradec-7-enoyl, n-C14:1) + Diphosphate in the cytosol. 2-acyl-glycerophospho-ethanolamine acyltransferase (n-C14:1), no gene assigned.
- 2-Acyl-sn-glycero-3-phosphoethanolamine (n-C16:1) + ATP + Hexadecenoate (n-C16:1) => AMP + Phosphatidylethanolamine (dihexadec-9enoyl, n-C16:1) + Diphosphate in the cytosol. 2-acyl-glycerophospho-ethanolamine acyltransferase (n-C16:1), no gene assigned.
- 2-Acyl-sn-glycero-3-phosphoethanolamine (n-C18:1) + ATP + Octadecenoate (n-C18:1) => AMP + Phosphatidylethanolamine (dioctadec-11-enoyl, n-C18:1) + Diphosphate in the cytosol. 2-acyl-glycerophospho-ethanolamine acyltransferase (n-C18:1), no gene assigned.
- Dodecanoyl-ACP (n-C12:0ACP) + H+ + Phosphate => Acyl carrier protein + Dodecanoly-phosphate (n-C12:0) in the cytosol. Acyl-(acyl carrier protein):phosphate acyltransferase (C12:0), encoded by WP_081784757.1 or (WP_007007691.1 and WP_081784757.1).
- Dodecanoly-phosphate (n-C12:0) + Glycerol 3-phosphate => 1-dodecanoyl-sn-glycerol 3-phosphate + H+ + Phosphate in the cytosol. Acyl-phosphate:glycerol-3-phosphate acyltransferase (C12:0), encoded by WP_025029835.1.
- 1-dodecanoyl-sn-glycerol 3-phosphate + Dodecanoyl-ACP (n-C12:0ACP) => Acyl carrier protein + 1,2-didodecanoyl-sn-glycerol 3-phosphate in the cytosol. 1-tetradecanoyl-sn-glycerol 3-phosphate O-acyltransferase (n-C12:0) (EC 2.3.1.51), encoded by WP_007010100.1.
- CTP + H+ + 1,2-didodecanoyl-sn-glycerol 3-phosphate => CDP-1,2-didodecanoylglycerol + Diphosphate in the cytosol. CDP-diacylglycerol synthetase (n-C12:0) (EC 2.7.7.41), encoded by WP_007007181.1.
- CDP-1,2-didodecanoylglycerol + Glycerol 3-phosphate => CMP + H+ + Phosphatidylglycerophosphate (didodecanoyl, n-C12:0) in the cytosol. Phosphatidylglycerol synthase (n-C12:0) (EC 2.7.8.5), encoded by WP_007007669.1 or WP_036541085.1.
- H2O + Phosphatidylglycerophosphate (didodecanoyl, n-C12:0) => Phosphatidylglycerol (didodecanoyl, n-C12:0) + Phosphate in the cytosol. Phosphatidylglycerol phosphate phosphatase (n-C14:0) (EC 3.1.3.27), no gene assigned.
- H+ + Myristoyl-ACP (n-C14:0ACP) + Phosphate => Acyl carrier protein + Tetradecanoyl-phosphate (n-C14:0) in the cytosol. Acyl-(acyl carrier protein):phosphate acyltransferase (C14:0), encoded by WP_081784757.1 or (WP_007007691.1 and WP_081784757.1).
- Glycerol 3-phosphate + Tetradecanoyl-phosphate (n-C14:0) => 1-tetradecanoyl-sn-glycerol 3-phosphate + H+ + Phosphate in the cytosol. Acyl-phosphate:glycerol-3-phosphate acyltransferase (C14:0), encoded by WP_025029835.1.
- 1-tetradecanoyl-sn-glycerol 3-phosphate + Myristoyl-ACP (n-C14:0ACP) => Acyl carrier protein + 1,2-ditetradecanoyl-sn-glycerol 3-phosphate in the cytosol. 1-tetradecanoyl-sn-glycerol 3-phosphate O-acyltransferase (n-C14:0) (EC 2.3.1.51), encoded by WP_007010100.1.
- CTP + H+ + 1,2-ditetradecanoyl-sn-glycerol 3-phosphate => CDP-1,2-ditetradecanoylglycerol + Diphosphate in the cytosol. CDP-diacylglycerol synthetase (n-C14:0) (EC 2.7.7.41), encoded by WP_007007181.1.
- CDP-1,2-ditetradecanoylglycerol + Glycerol 3-phosphate => CMP + H+ + Phosphatidylglycerophosphate (ditetradecanoyl, n-C14:0) in the cytosol. Phosphatidylglycerol synthase (n-C14:0), encoded by WP_007007669.1 or WP_036541085.1.
- H2O + Phosphatidylglycerophosphate (ditetradecanoyl, n-C14:0) => Phosphatidylglycerol (ditetradecanoyl, n-C14:0) + Phosphate in the cytosol. Phosphatidylglycerol phosphate phosphatase (n-C14:0), no gene assigned.
- H+ + Phosphate + Cis-tetradec-7-enoyl-[acyl-carrier protein] (n-C14:1) => Acyl carrier protein + Tetradecanoyl-phosphate (n-C14:1) in the cytosol. Acyl-(acyl carrier protein):phosphate acyltransferase (C14:1), encoded by WP_081784757.1 or (WP_007007691.1 and WP_081784757.1).
- Glycerol 3-phosphate + Tetradecanoyl-phosphate (n-C14:1) => 1-tetradec-7-enoyl-sn-glycerol 3-phosphate + H+ + Phosphate in the cytosol. Acyl-phosphate:glycerol-3-phosphate acyltransferase (C14:1), encoded by WP_025029835.1.
- 1-tetradec-7-enoyl-sn-glycerol 3-phosphate + Cis-tetradec-7-enoyl-[acyl-carrier protein] (n-C14:1) => Acyl carrier protein + 1,2-ditetradec-7-enoyl-sn-glycerol 3-phosphate in the cytosol. 1-tetradec-7-enoyl-sn-glycerol 3-phosphate O-acyltransferase (n-C14:1) (EC 2.3.1.51), no gene assigned.
- CTP + H+ + 1,2-ditetradec-7-enoyl-sn-glycerol 3-phosphate => CDP-1,2-ditetradec-7-enoylglycerol + Diphosphate in the cytosol. CDP-diacylglycerol synthetase (n-C14:1) (EC 2.7.7.41), encoded by WP_007007181.1.
- CDP-1,2-ditetradec-7-enoylglycerol + Glycerol 3-phosphate => CMP + H+ + Phosphatidylglycerophosphate (ditetradec-7-enoyl, n-C14:1) in the cytosol. Phosphatidylglycerol synthase (n-C14:1), encoded by WP_007007669.1 or WP_036541085.1.
- H2O + Phosphatidylglycerophosphate (ditetradec-7-enoyl, n-C14:1) => Phosphatidylglycerol (ditetradec-7-enoyl, n-C14:1) + Phosphate in the cytosol. Phosphatidylglycerol phosphate phosphatase (n-C14:1), no gene assigned.
- H+ + Palmitoyl-ACP (n-C16:0ACP) + Phosphate => Acyl carrier protein + Hexadecanoyl-phosphate (n-C16:0) in the cytosol. Acyl-(acyl carrier protein):phosphate acyltransferase (C16:0), encoded by WP_081784757.1 or (WP_007007691.1 and WP_081784757.1).
- Glycerol 3-phosphate + Hexadecanoyl-phosphate (n-C16:0) => 1-hexadecanoyl-sn-glycerol 3-phosphate + H+ + Phosphate in the cytosol. Acyl-phosphate:glycerol-3-phosphate acyltransferase (C16:0), encoded by WP_025029835.1.
- 1-hexadecanoyl-sn-glycerol 3-phosphate + Palmitoyl-ACP (n-C16:0ACP) => Acyl carrier protein + 1,2-dihexadecanoyl-sn-glycerol 3-phosphate in the cytosol. 1-hexadecanoyl-sn-glycerol 3-phosphate O-acyltransferase (n-C16:0) (EC 2.3.1.51), encoded by WP_007010100.1 or WP_007010170.1 or WP_025030128.1.
- CTP + H+ + 1,2-dihexadecanoyl-sn-glycerol 3-phosphate => CDP-1,2-dihexadecanoylglycerol + Diphosphate in the cytosol. CDP-diacylglycerol synthetase (n-C16:0) (EC 2.7.7.41), encoded by WP_007007181.1.
- CDP-1,2-dihexadecanoylglycerol + Glycerol 3-phosphate => CMP + H+ + Phosphatidylglycerophosphate (dihexadecanoyl, n-C16:0) in the cytosol. Phosphatidylglycerol synthase (n-C16:0) (EC 2.7.8.5), encoded by WP_007007669.1 or WP_036541085.1.
- H2O + Phosphatidylglycerophosphate (dihexadecanoyl, n-C16:0) => Phosphatidylglycerol (dihexadecanoyl, n-C16:0) + Phosphate in the cytosol. Phosphatidylglycerol phosphate phosphatase (n-C16:0) (EC 3.1.3.27), no gene assigned.
- CDP-1,2-dihexadecanoylglycerol + L-Serine => CMP + H+ + Phosphatidylserine (dihexadecanoyl, n-C16:0) in the cytosol. Phosphatidylserine syntase (n-C16:0) (EC 2.7.8.8), encoded by WP_025030127.1.
- H+ + Phosphatidylserine (dihexadecanoyl, n-C16:0) => CO2 + Phosphatidylethanolamine (dihexadecanoyl, n-C16:0) in the cytosol. Phosphatidylserine decarboxylase (n-C16:0) (EC 4.1.1.65), no gene assigned.
- H+ + Cis-hexadec-9-enoyl-[acyl-carrier protein] (n-C16:1) + Phosphate => Acyl carrier protein + Hexadecanoyl-phosphate (n-C16:1) in the cytosol. Acyl-(acyl carrier protein):phosphate acyltransferase (C16:1), encoded by WP_081784757.1 or (WP_007007691.1 and WP_081784757.1).
- Glycerol 3-phosphate + Hexadecanoyl-phosphate (n-C16:1) => 1-hexadec-9-enoyl-sn-glycerol 3-phosphate + H+ + Phosphate in the cytosol. Acyl-phosphate:glycerol-3-phosphate acyltransferase (C16:1), encoded by WP_025029835.1.
- 1-hexadec-9-enoyl-sn-glycerol 3-phosphate + Cis-hexadec-9-enoyl-[acyl-carrier protein] (n-C16:1) => Acyl carrier protein + 1,2-dihexadec-9-enoyl-sn-glycerol 3-phosphate in the cytosol. 1-hexadec-7-enoyl-sn-glycerol 3-phosphate O-acyltransferase (n-C16:1) (EC 2.3.1.51), encoded by WP_007010100.1.
- CTP + H+ + 1,2-dihexadec-9-enoyl-sn-glycerol 3-phosphate => CDP-1,2-dihexadec-9-enoylglycerol + Diphosphate in the cytosol. CDP-diacylglycerol synthetase (n-C16:1) (EC 2.7.7.41), encoded by WP_007007181.1.
- CDP-1,2-dihexadec-9-enoylglycerol + Glycerol 3-phosphate => CMP + H+ + Phosphatidylglycerophosphate (dihexadec-9-enoyl, n-C16:1) in the cytosol. Phosphatidylglycerol synthase (n-C16:1) (EC 2.7.8.5), encoded by WP_007007669.1 or WP_036541085.1.
- H2O + Phosphatidylglycerophosphate (dihexadec-9-enoyl, n-C16:1) => Phosphatidylglycerol (dihexadec-9-enoyl, n-C16:1) + Phosphate in the cytosol. Phosphatidylglycerol phosphate phosphatase (n-C16:1) (EC 3.1.3.27), no gene assigned.
- H+ + Octadecanoyl-ACP (n-C18:0ACP) + Phosphate => Acyl carrier protein + Octadecanoyl-phosphate (n-C18:0) in the cytosol. Acyl-(acyl carrier protein):phosphate acyltransferase (C18:0), encoded by WP_081784757.1 or (WP_007007691.1 and WP_081784757.1).
- Glycerol 3-phosphate + Octadecanoyl-phosphate (n-C18:0) => 1-octadecanoyl-sn-glycerol 3-phosphate + H+ + Phosphate in the cytosol. Acyl-phosphate:glycerol-3-phosphate acyltransferase (C18:0), encoded by WP_025029835.1.
- 1-octadecanoyl-sn-glycerol 3-phosphate + Octadecanoyl-ACP (n-C18:0ACP) => Acyl carrier protein + 1,2-dioctadecanoyl-sn-glycerol 3-phosphate in the cytosol. 1-octadecanoyl-sn-glycerol 3-phosphate O-acyltransferase (n-C18:0) (EC 2.3.1.51), encoded by WP_007010100.1.
- CTP + H+ + 1,2-dioctadecanoyl-sn-glycerol 3-phosphate => CDP-1,2-dioctadecanoylglycerol + Diphosphate in the cytosol. CDP-diacylglycerol synthetase (n-C18:0) (EC 2.7.7.41), encoded by WP_007007181.1.
- CDP-1,2-dioctadecanoylglycerol + Glycerol 3-phosphate => CMP + H+ + Phosphatidylglycerophosphate (dioctadecanoyl, n-C18:0) in the cytosol. Phosphatidylglycerol synthase (n-C18:0) (EC 2.7.8.5), encoded by WP_007007669.1 or WP_036541085.1.
- H2O + Phosphatidylglycerophosphate (dioctadecanoyl, n-C18:0) => Phosphatidylglycerol (dioctadecanoyl, n-C18:0) + Phosphate in the cytosol. Phosphatidylglycerol phosphate phosphatase (n-C18:0) (EC 3.1.3.27), no gene assigned.
- CDP-1,2-dioctadecanoylglycerol + L-Serine => CMP + H+ + Phosphatidylserine (dioctadecanoyl, n-C18:0) in the cytosol. Phosphatidylserine syntase (n-C18:0) (EC 2.7.8.8), encoded by WP_025030127.1.
- H+ + Phosphatidylserine (dioctadecanoyl, n-C18:0) => CO2 + Phosphatidylethanolamine (dioctadecanoyl, n-C18:0) in the cytosol. Phosphatidylserine decarboxylase (n-C18:0) (EC 4.1.1.65), no gene assigned.
- H+ + Cis-octadec-11-enoyl-[acyl-carrier protein] (n-C18:1) + Phosphate => Acyl carrier protein + Octadecanoyl-phosphate (n-C18:1) in the cytosol. Acyl-(acyl carrier protein):phosphate acyltransferase (C18:1), encoded by WP_081784757.1 or (WP_007007691.1 and WP_081784757.1).
- Glycerol 3-phosphate + Octadecanoyl-phosphate (n-C18:1) => 1-octadec-11-enoyl-sn-glycerol 3-phosphate + H+ + Phosphate in the cytosol. Acyl-phosphate:glycerol-3-phosphate acyltransferase (C18:1), encoded by WP_025029835.1.
- 1-octadec-11-enoyl-sn-glycerol 3-phosphate + Cis-octadec-11-enoyl-[acyl-carrier protein] (n-C18:1) => Acyl carrier protein + 1,2-dioctadec-11-enoyl-sn-glycerol 3-phosphate in the cytosol. 1-octadec-7-enoyl-sn-glycerol 3-phosphate O-acyltransferase (n-C18:1) (EC 2.3.1.51), encoded by WP_007010100.1.
- CTP + H+ + 1,2-dioctadec-11-enoyl-sn-glycerol 3-phosphate => CDP-1,2-dioctadec-11-enoylglycerol + Diphosphate in the cytosol. CDP-diacylglycerol synthetase (n-C18:1) (EC 2.7.7.41), encoded by WP_007007181.1.
- CDP-1,2-dioctadec-11-enoylglycerol + Glycerol 3-phosphate => CMP + H+ + Phosphatidylglycerophosphate (dioctadec-11-enoyl, n-C18:1) in the cytosol. Phosphatidylglycerol synthase (n-C18:1) (EC 2.7.8.5), encoded by WP_007007669.1 or WP_036541085.1.
- H2O + Phosphatidylglycerophosphate (dioctadec-11-enoyl, n-C18:1) => Phosphatidylglycerol (dioctadec-11-enoyl, n-C18:1) + Phosphate in the cytosol. Phosphatidylglycerol phosphate phosphatase (n-C18:1) (EC 3.1.3.27), no gene assigned.
- Sn-Glycero-3-phosphoethanolamine + H2O => Ethanolamine + Glycerol 3-phosphate + H+ in the cytosol. Glycerophosphodiester phosphodiesterase (Glycerophosphoethanolamine) (EC 3.1.4.46), encoded by WP_025029851.1 or WP_025031155.1.
- Glycerol 3-phosphate + NAD+ <=> Dihydroxyacetone phosphate + H+ + NADH in the cytosol. Glycerol-3-phosphate dehydrogenase (NAD) (EC 1.1.1.94), encoded by WP_025031191.1.
- Glycerophosphoglycerol + H2O => Glycerol + Glycerol 3-phosphate + H+ in the cytosol. Glycerophosphodiester phosphodiesterase (Glycerophosphoglycerol) (EC 3.1.4.46), encoded by WP_025031155.1.
- H2O + Phosphatidylglycerophosphate (didodecanoyl, n-C12:0) => Phosphatidylglycerol (didodecanoyl, n-C12:0) + Phosphate in the periplasm. Phosphatidylglycerol phosphate phosphatase (periplasm, n-C14:0) (EC 3.1.3.27), no gene assigned.
- 2 Phosphatidylglycerol (didodecanoyl, n-C12:0) <=> Cardiolipin (tetradodecanoyl, n-C12:0) + Glycerol in the periplasm. Cardiolipin synthase (periplasmic, n-C12:0), encoded by WP_025029234.1.
- Cardiolipin (tetradodecanoyl, n-C12:0) + H2O => H+ + 1,2-didodecanoyl-sn-glycerol 3-phosphate + Phosphatidylglycerol (didodecanoyl, n-C12:0) in the periplasm. Cardiolipin hydrolase (periplasm, n-C12:0), no gene assigned.
- H2O + 1,2-didodecanoyl-sn-glycerol 3-phosphate => 1-dodecanoyl-sn-glycerol 3-phosphate + Dodecanoate (n-C12:0) + H+ in the periplasm. Phospholipase A2 (phosphatidate, n-C12:0) (periplasm) (EC 3.1.1.4), no gene assigned.
- 1-dodecanoyl-sn-glycerol 3-phosphate + H2O => Dodecanoate (n-C12:0) + Glycerol 3-phosphate + H+ in the periplasm. Lysophospholipase L1 (2-acylglycerophosphotidate, n-C12:0) (periplasm) (EC 3.1.1.5), encoded by WP_025031305.1.
- 2 Phosphatidylglycerol (ditetradecanoyl, n-C14:0) <=> Cardiolipin (tetratetradecanoyl, n-C14:0) + Glycerol in the periplasm. Cardiolipin synthase (periplasmic, n-C14:0), encoded by WP_025029234.1.
- Cardiolipin (tetratetradecanoyl, n-C14:0) + H2O => H+ + 1,2-ditetradecanoyl-sn-glycerol 3-phosphate + Phosphatidylglycerol (ditetradecanoyl, n-C14:0) in the periplasm. Cardiolipin hydrolase (periplasm, n-C14:0), no gene assigned.
- H2O + 1,2-ditetradecanoyl-sn-glycerol 3-phosphate => 1-tetradecanoyl-sn-glycerol 3-phosphate + H+ + Tetradecanoate (n-C14:0) in the periplasm. Phospholipase A2 (phosphatidate, n-C14:0) (periplasm) (EC 3.1.1.4), no gene assigned.
- 1-tetradecanoyl-sn-glycerol 3-phosphate + H2O => Glycerol 3-phosphate + H+ + Tetradecanoate (n-C14:0) in the periplasm. Lysophospholipase L1 (2-acylglycerophosphotidate, n-C14:0) (periplasm) (EC 3.1.1.5), encoded by WP_025031305.1.
- 2 Phosphatidylglycerol (ditetradec-7-enoyl, n-C14:1) <=> Cardiolipin (tetratetradec-7-enoyl, n-C14:1) + Glycerol in the periplasm. Cardiolipin synthase (periplasmic, n-C14:1), encoded by WP_025029234.1.
- Cardiolipin (tetratetradec-7-enoyl, n-C14:1) + H2O => H+ + 1,2-ditetradec-7-enoyl-sn-glycerol 3-phosphate + Phosphatidylglycerol (ditetradec-7-enoyl, n-C14:1) in the periplasm. Cardiolipin hydrolase (periplasm, n-C14:1), no gene assigned.
- H2O + 1,2-ditetradec-7-enoyl-sn-glycerol 3-phosphate => 1-tetradec-7-enoyl-sn-glycerol 3-phosphate + H+ + Tetradecenoate (n-C14:1) in the periplasm. Phospholipase A2 (phosphatidate, n-C14:1) (periplasm) (EC 3.1.1.4), no gene assigned.
- 1-tetradec-7-enoyl-sn-glycerol 3-phosphate + H2O => Glycerol 3-phosphate + H+ + Tetradecenoate (n-C14:1) in the periplasm. Lysophospholipase L1 (2-acylglycerophosphotidate, n-C14:1) (periplasm) (EC 3.1.1.5), encoded by WP_025031305.1.
- 2 Phosphatidylglycerol (dihexadecanoyl, n-C16:0) <=> Cardiolipin (tetrahexadecanoyl, n-C16:0) + Glycerol in the periplasm. Cardiolipin synthase (periplasmic, n-C16:0), encoded by WP_025029234.1.
- Cardiolipin (tetrahexadecanoyl, n-C16:0) + H2O => H+ + 1,2-dihexadecanoyl-sn-glycerol 3-phosphate + Phosphatidylglycerol (dihexadecanoyl, n-C16:0) in the periplasm. Cardiolipin hydrolase (periplasm, n-C16:0), no gene assigned.
- H2O + 1,2-dihexadecanoyl-sn-glycerol 3-phosphate => 1-hexadecanoyl-sn-glycerol 3-phosphate + H+ + Hexadecanoate (n-C16:0) in the periplasm. Phospholipase A2 (phosphatidate, n-C16:0) (periplasm) (EC 3.1.1.4), no gene assigned.
- 1-hexadecanoyl-sn-glycerol 3-phosphate + H2O => Glycerol 3-phosphate + H+ + Hexadecanoate (n-C16:0) in the periplasm. Lysophospholipase L1 (2-acylglycerophosphotidate, n-C16:0) (periplasm) (EC 3.1.1.5), encoded by WP_025031305.1.
- H2O + Phosphatidylglycerol (dihexadecanoyl, n-C16:0) => 1-Acyl-sn-glycero-3-phosphoglycerol (n-C16:0) + H+ + Hexadecanoate (n-C16:0) in the periplasm. Phospholipase A2 (phosphatidylglycerol, n-C16:0) (periplasm), no gene assigned.
- 1-Acyl-sn-glycero-3-phosphoglycerol (n-C16:0) + H2O => Glycerophosphoglycerol + H+ + Hexadecanoate (n-C16:0) in the periplasm. Lysophospholipase L1 (2-acylglycerophosphoglycerol, n-C16:0) (periplasm), encoded by WP_025031305.1.
- 2 Phosphatidylglycerol (dihexadec-9-enoyl, n-C16:1) <=> Cardiolipin (tetrahexadec-9-enoyl, n-C16:1) + Glycerol in the periplasm. Cardiolipin synthase (periplasmic, n-C16:1), encoded by WP_025029234.1.
- Cardiolipin (tetrahexadec-9-enoyl, n-C16:1) + H2O => H+ + 1,2-dihexadec-9-enoyl-sn-glycerol 3-phosphate + Phosphatidylglycerol (dihexadec-9-enoyl, n-C16:1) in the periplasm. Cardiolipin hydrolase (periplasm, n-C16:1), no gene assigned.
- H2O + 1,2-dihexadec-9-enoyl-sn-glycerol 3-phosphate => 1-hexadec-9-enoyl-sn-glycerol 3-phosphate + H+ + Hexadecenoate (n-C16:1) in the periplasm. Phospholipase A2 (phosphatidate, n-C16:1) (periplasm), no gene assigned.
- 1-hexadec-9-enoyl-sn-glycerol 3-phosphate + H2O => Glycerol 3-phosphate + H+ + Hexadecenoate (n-C16:1) in the periplasm. Lysophospholipase L1 (2-acylglycerophosphotidate, n-C16:1) (periplasm), encoded by WP_025031305.1.
- 2 Phosphatidylglycerol (dioctadecanoyl, n-C18:0) <=> Cardiolipin (tetraoctadecanoyl, n-C18:0) + Glycerol in the periplasm. Cardiolipin synthase (periplasmic, n-C18:0), encoded by WP_025029234.1.
- Cardiolipin (tetraoctadecanoyl, n-C18:0) + H2O => H+ + 1,2-dioctadecanoyl-sn-glycerol 3-phosphate + Phosphatidylglycerol (dioctadecanoyl, n-C18:0) in the periplasm. Cardiolipin hydrolase (periplasm, n-C18:0), no gene assigned.
- H2O + 1,2-dioctadecanoyl-sn-glycerol 3-phosphate => 1-octadecanoyl-sn-glycerol 3-phosphate + H+ + Octadecanoate (n-C18:0) in the periplasm. Phospholipase A2 (phosphatidate, n-C18:0) (periplasm) (EC 3.1.1.4), no gene assigned.
- 1-octadecanoyl-sn-glycerol 3-phosphate + H2O => Glycerol 3-phosphate + H+ + Octadecanoate (n-C18:0) in the periplasm. Lysophospholipase L1 (2-acylglycerophosphotidate, n-C18:0) (periplasm) (EC 3.1.1.5), encoded by WP_025031305.1.
- 2 Phosphatidylglycerol (dioctadec-11-enoyl, n-C18:1) <=> Cardiolipin (tetraoctadec-11-enoyl, n-C18:1) + Glycerol in the periplasm. Cardiolipin synthase (periplasmic, n-C18:1), encoded by WP_025029234.1.
- Cardiolipin (tetraoctadec-11-enoyl, n-C18:1) + H2O => H+ + 1,2-dioctadec-11-enoyl-sn-glycerol 3-phosphate + Phosphatidylglycerol (dioctadec-11-enoyl, n-C18:1) in the periplasm. Cardiolipin hydrolase (periplasm, n-C18:1), no gene assigned.
- H2O + 1,2-dioctadec-11-enoyl-sn-glycerol 3-phosphate => 1-octadec-11-enoyl-sn-glycerol 3-phosphate + H+ + Octadecenoate (n-C18:1) in the periplasm. Phospholipase A2 (phosphatidate, n-C18:1) (periplasm), no gene assigned.
- 1-octadec-11-enoyl-sn-glycerol 3-phosphate + H2O => Glycerol 3-phosphate + H+ + Octadecenoate (n-C18:1) in the periplasm. Lysophospholipase L1 (2-acylglycerophosphotidate, n-C18:1) (periplasm), encoded by WP_025031305.1.
- H2O + Phosphatidylglycerophosphate (ditetradecanoyl, n-C14:0) => Phosphatidylglycerol (ditetradecanoyl, n-C14:0) + Phosphate in the periplasm. Phosphatidylglycerol phosphate phosphatase (periplasm, n-C14:0), no gene assigned.
- H2O + Phosphatidylglycerophosphate (ditetradec-7-enoyl, n-C14:1) => Phosphatidylglycerol (ditetradec-7-enoyl, n-C14:1) + Phosphate in the periplasm. Phosphatidylglycerol phosphate phosphatase (periplasm, n-C14:1), no gene assigned.
- H2O + Phosphatidylglycerophosphate (dihexadecanoyl, n-C16:0) => Phosphatidylglycerol (dihexadecanoyl, n-C16:0) + Phosphate in the periplasm. Phosphatidylglycerol phosphate phosphatase (periplasm, n-C16:0) (EC 3.1.3.27), no gene assigned.
- H2O + Phosphatidylglycerophosphate (dihexadec-9-enoyl, n-C16:1) => Phosphatidylglycerol (dihexadec-9-enoyl, n-C16:1) + Phosphate in the periplasm. Phosphatidylglycerol phosphate phosphatase (periplasm, n-C16:1) (EC 3.1.3.27), no gene assigned.
- H2O + Phosphatidylglycerophosphate (dioctadecanoyl, n-C18:0) => Phosphatidylglycerol (dioctadecanoyl, n-C18:0) + Phosphate in the periplasm. Phosphatidylglycerol phosphate phosphatase (periplasm, n-C18:0) (EC 3.1.3.27), no gene assigned.
- H2O + Phosphatidylglycerophosphate (dioctadec-11-enoyl, n-C18:1) => Phosphatidylglycerol (dioctadec-11-enoyl, n-C18:1) + Phosphate in the periplasm. Phosphatidylglycerol phosphate phosphatase (periplasm, n-C18:1) (EC 3.1.3.27), no gene assigned.
- H2O + Phosphatidylethanolamine (didodecanoyl, n-C12:0) => 2-Acyl-sn-glycero-3-phosphoethanolamine (n-C12:0) + Dodecanoate (n-C12:0) + H+ in the periplasm. Phospholipase A1 (phosphatidylethanolamine, n-C12:0) (periplasm), no gene assigned.
- H2O + Phosphatidylethanolamine (ditetradecanoyl, n-C14:0) => 2-Acyl-sn-glycero-3-phosphoethanolamine (n-C14:0) + H+ + Tetradecanoate (n-C14:0) in the periplasm. Phospholipase A1 (phosphatidylethanolamine, n-C14:0) (periplasm), no gene assigned.
- H2O + Phosphatidylethanolamine (ditetradec-7-enoyl, n-C14:1) => 2-Acyl-sn-glycero-3-phosphoethanolamine (n-C14:1) + H+ + Tetradecenoate (n-C14:1) in the periplasm. Phospholipase A1 (phosphatidylethanolamine, n-C14:1) (periplasm), no gene assigned.
- H2O + Phosphatidylethanolamine (dihexadec-9enoyl, n-C16:1) => 2-Acyl-sn-glycero-3-phosphoethanolamine (n-C16:1) + H+ + Hexadecenoate (n-C16:1) in the periplasm. Phospholipase A1 (phosphatidylethanolamine, n-C16:1) (periplasm), no gene assigned.
- H2O + Phosphatidylethanolamine (dioctadec-11-enoyl, n-C18:1) => 2-Acyl-sn-glycero-3-phosphoethanolamine (n-C18:1) + H+ + Octadecenoate (n-C18:1) in the periplasm. Phospholipase A1 (phosphatidylethanolamine, n-C18:1) (periplasm), no gene assigned.
- H2O + Phosphatidylethanolamine (dihexadecanoyl, n-C16:0) => 1-Acyl-sn-glycero-3-phosphoethanolamine (n-C16:0) + H+ + Hexadecanoate (n-C16:0) in the periplasm. Phospholipase A2 (phosphatidylethanolamine, n-C16:0) (periplasm), no gene assigned.
- 1-Acyl-sn-glycero-3-phosphoethanolamine (n-C16:0) + H2O => Sn-Glycero-3-phosphoethanolamine + H+ + Hexadecanoate (n-C16:0) in the periplasm. Lysophospholipase L1 (2-acylglycerophosphoethanolamine, n-C16:0) (periplasm), encoded by WP_025031305.1.
- H2O + Phosphatidylethanolamine (dioctadecanoyl, n-C18:0) => 1-Acyl-sn-glycero-3-phosphoethanolamine (n-C18:0) + H+ + Octadecanoate (n-C18:0) in the periplasm. Phospholipase A2 (phosphatidylethanolamine, n-C18:0) (periplasm), no gene assigned.
- 1-Acyl-sn-glycero-3-phosphoethanolamine (n-C18:0) + H2O => Sn-Glycero-3-phosphoethanolamine + H+ + Octadecanoate (n-C18:0) in the periplasm. Lysophospholipase L1 (2-acylglycerophosphoethanolamine, n-C18:0) (periplasm), encoded by WP_025031305.1.

Subsystem: Glycerophospholipid metabolism